L-cysteine biosynthesis I

Organism: Aquilegia coerulea
Source: AcoeruleaCyc enzyme list, placed on PMN pathways by enzyme name (computationally predicted pathway/genome database)

Steps:
1. L-serine + acetyl-CoA => O-acetyl-L-serine + coenzyme A (EC 2.3.1.30; SERINE-O-ACETTRAN-RXN)
   enzyme: serine acetyltransferase, encoded by Aqcoe2G245900, Aqcoe6G183900, Aqcoe7G132300, Aqcoe1G385100
2. O-acetyl-L-serine + hydrogen sulfide => L-cysteine + acetate + H+ (EC 2.5.1.47; ACSERLY-RXN)
   enzyme: O-acetylserine sulfhydrylase, encoded by Aqcoe5G419700, Aqcoe2G345900, Aqcoe2G434000, Aqcoe4G312100, Aqcoe1G011800

Genes (9): Aqcoe2G245900, Aqcoe6G183900, Aqcoe7G132300, Aqcoe1G385100, Aqcoe5G419700, Aqcoe2G345900, Aqcoe2G434000, Aqcoe4G312100, Aqcoe1G011800

Identifier: CYSTSYN-PWY
Pathway class: L-cysteine Biosynthesis
Linked pathways: L-cysteine -> L-methionine biosynthesis I; L-serine -> L-serine biosynthesis I
Evidence in the reference record: experimental

Summary (from the reference record of this pathway):
Cysteine biosynthesis represents the final step of sulfate assimilatory reduction and the sole entry point of reduced sulfur into an organic form in plants. Serine provides the amino acid backbone for cysteine synthesis which proceeds via the acetyl-activated intermediate O-acetylserine. Cysteine is not only a protein constituent, but a substrate for methionine biosynthesis, and a precursor for the synthesis of essential molecules such as glutathione, thiamine, biotin and coenzyme A. Both enzymes and the whole pathway occur in plastids, cytosol, and mitochondria. There are possible cross-talk and compensation of cysteine biosynthesis among the three subcellular locations[PMID 17293560]. Regulation mechanisms (reviewed in[PMID 16386330]): SAT activity limits the rate of cysteine formation. The cytosolic SAT isoforms are feedback inhibited by cysteine. In addition, SAT activity is regulated via the cysteine synthase complex (CSC) which consists of a dimmer of homotrimer SAT and a homodimer OAS-TL. By forming the complex, SAT becomes active whereas OAS-TL becomes inactive. When sulfide is in limited supply and OAS accumulates, it triggers the dissociation of the CSC complex. Thus SAT becomes inactive and consequently the consumption of serine and acetyl-CoA stops. The Arabidopsis genome contains five SAT genes and nine OAS-TL genes. SAT1, 3 and 5 are the predominantly expressed isoforms. The high Km of SAT2 and 4 suggests these two isoforms not likely important for cysteine biosynthesis in vivo[PMID 15579666]. OAS-TL A1, B and C are the three most expressed OAS-TL genes and the activities of the three isoforms have been characterized[PMID 10940562].
